Peptidoglycan biosynthesis in unclassified Clostridiales 5 (metagenomic species pangenome msp_0541)
Subsystem of Gut microbiome atlas model msp_0541, a genome-scale metabolic model of unclassified Clostridiales 5 (metagenomic species pangenome msp_0541). It holds 8 reactions.
The model file names no subsystems; reactions are grouped by the subsystem or pathway that their identifiers have in BiGG, VMH, KEGG or MetaCyc, so a group may be only a fragment of its pathway.

reaction | equation | compartment | EC | gene rule | PMID
rxn03140: UDP-N-acetylmuramoyl-L-alanyl-D-glutamyl-L-lysine:alanyl-D-alanine | ATP + Ala-Ala + UDP-N-acetylmuramoyl-L-alanyl-D-glutamyl-L-lysine => ADP + Phosphate + H+ + UDP-N-acetylmuramoyl-L-alanyl-D-glutamyl-L-lysyl-D-alanyl-D-alanine | cytosol | 6.3.2.10 | - | -
rxn03141: UDP-N-acetylmuramoyl-L-alanyl-D-glutamyl-L-lysine:alanyl-D-alanine | ATP + Ala-Ala + UDP-N-acetylmuramoyl-L-alanyl-gamma-D-glutamyl-L-lysine => ADP + Phosphate + H+ + UDPMurAc(oyl-L-Ala-D-gamma-Glu-L-Lys-D-Ala-D-Ala) | cytosol | 6.3.2.10 | - | -
rxn03903: UDPMurAc(oyl-L-Ala-D-gamma-Glu-L-Lys-D-Ala-D-Ala):undecaprenyl- | Undecaprenylphosphate + UDPMurAc(oyl-L-Ala-D-gamma-Glu-L-Lys-D-Ala-D-Ala) <=> UMP + MurAc(oyl-L-Ala-D-gamma-Glu-L-Lys-D-Ala-D-Ala)-diphospho- undecaprenol | cytosol | 2.7.8.13 | - | -
rxn03904: UDPMurAc(oyl-L-Ala-D-gamma-Glu-L-Lys-D-Ala-D-Ala):undecaprenyl- | Undecaprenylphosphate + UDP-N-acetylmuramoyl-L-alanyl-D-glutamyl-6-carboxy-L-lysyl-D-alanyl- D-alanine <=> UMP + Undecaprenyl-diphospho-N-acetylmuramoyl-L-alanyl-D-glutamyl-meso-2-6-diaminopimeloyl-D-alanyl-D-alanine | cytosol | 2.7.8.13 | - | -
rxn03408: UDP-N-acetylglucosamine-N-acetylmuramyl-(pentapeptide)pyrophosphoryl-undecaprenol N-acetylglucosamine transferase | UDP-N-acetylglucosamine + Undecaprenyl-diphospho-N-acetylmuramoyl-L-alanyl-D-glutamyl-meso-2-6-diaminopimeloyl-D-alanyl-D-alanine <=> UDP + Undecaprenyl-diphospho-N-acetylmuramoyl--N-acetylglucosamine-L-ala-D-glu-meso-2-6-diaminopimeloyl-D-ala-D-ala | cytosol | 2.4.1.227 | - | -
rxn03933: UDP-N-acetylglucosamine-N-acetylmuramyl-(pentapeptide)pyrophosphoryl-undecaprenol N-acetylglucosamine transferase | UDP-N-acetylglucosamine + MurAc(oyl-L-Ala-D-gamma-Glu-L-Lys-D-Ala-D-Ala)-diphospho- undecaprenol <=> UDP + Undecaprenyl-diphospho-N-acetylmuramoyl-(N-acetylglucosamine)-L-alanyl-gamma-D-glutamyl-L-lysyl-D-alanyl-D-alanine | cytosol | 2.4.1.227 | - | -
rxn03407: Undecaprenyl-diphospho-N-acetylmuramoyl-(N-acetylglucosamine)- | ATP + NH3 + Undecaprenyl-diphospho-N-acetylmuramoyl-(N-acetylglucosamine)-L-alanyl-gamma-D-glutamyl-L-lysyl-D-alanyl-D-alanine => ADP + Phosphate + H+ + Undecaprenyl-diphospho-N-acetylmuramoyl-(N-acetylglucosamine)-L-alanyl-D-isoglutaminyl-L-lysyl-D-alanyl-D-alanine | cytosol | 6.3.1.2 | - | -
rxn03901: Undecaprenyl-diphosphate phosphohydrolase | H2O + Bactoprenyl diphosphate => Phosphate + H+ + Undecaprenylphosphate | cytosol | 3.6.1.27 | - | -